Organism: Setaria italica
Source: MapMan bin assignment (PLAZA 5.0)

Genes assigned to this bin (1):
- Seita.1G257700

MapMan bin: Amino acid metabolism > biosynthesis > pyruvate family > pyruvate-derived amino acids > leucine > isopropylmalate isomerase heterodimer > small subunit
Identifier: 4.1.3.2.5.2.2
Parent bin: Amino acid metabolism > biosynthesis > pyruvate family > pyruvate-derived amino acids > leucine > isopropylmalate isomerase heterodimer
